Proline biosynthesis in Saccharomonospora viridis DSM 43017

Genome GCF_000023865.1 (Actinomycetota); 3 of 4 orthologous groups present.

- ProB, Glutamate 5-kinase (COG0263; EC 2.7.2.11): SVIR_RS06115 (WP_015785617.1, 372 aa)
  L-glutamate + ATP = L-glutamyl 5-phosphate + ADP
- ProA, Gamma-glutamyl phosphate reductase (COG0014; EC 1.2.1.41): SVIR_RS13970 (WP_015787154.1, 413 aa)
  L-glutamate 5-semialdehyde + phosphate + NADP(+) = L-glutamyl 5-phosphate + NADPH + H(+)
- ProC, Pyrroline-5-carboxylate reductase (COG0345; EC 1.5.1.2): SVIR_RS01355 (WP_012795790.1, 270 aa)
  (1) L-proline + NAD(+) = (S)-1-pyrroline-5-carboxylate + NADH + 2 H(+). (2) L-proline + NADP(+) = (S)-1-pyrroline-5-carboxylate + NADPH + 2 H(+)
Not found in this genome: OCDMu (COG2423)
